Glycine cleavage in Anaerotruncus colihominis VE303-02

Genome GCF_023008305.1 (Clostridia); 1 of 5 orthologous groups present.

- Lpd, Dihydrolipoyl dehydrogenase (COG1249; EC 1.8.1.4): K5I23_RS04160 (WP_024731003.1, 468 aa)
Not found in this genome: GcvP1 (COG0403), GcvP2 (COG1003), GcvT (COG0404), GcvH (COG0509)
